Trehalose biosynthesis in Nocardioides psychrotolerans

Class: Glycan biosynthesis. Proteins placed by automatic annotation (unreviewed entries).

Member: trehalose-phosphatase (EC 3.1.3.12). Genes: SAMN05216561_101339 (A0A1I3BV04)
  alpha,alpha-trehalose 6-phosphate + H2O = alpha,alpha-trehalose + phosphate [RHEA:23420]
Other members. Genes: SAMN05216561_1119 (A0A1I3JSF8)
